Carnitine biosynthesis in Passerina amoena

Class: Amine and polyamine biosynthesis. Proteins placed by automatic annotation (unreviewed entries).

Member: trimethyllysine dioxygenase (EC 1.14.11.8). Genes: Tmlhe (PASAMO_R02882, A0A852CVN4)
  N(6),N(6),N(6)-trimethyl-L-lysine + 2-oxoglutarate + O2 = (3S)-3-hydroxy-N(6),N(6),N(6)-trimethyl-L-lysine + succinate + CO2 [RHEA:14181]
Member: gamma-butyrobetaine dioxygenase (EC 1.14.11.1). Genes: Bbox1 (PASAMO_R10350, A0A852CR34)
  4-(trimethylamino)butanoate + 2-oxoglutarate + O2 = carnitine + succinate + CO2 [RHEA:24028]
